# Phenylalanine, tyrosine and tryptophan biosynthesis - Aquila chrysaetos chrysaetos (golden eagle)
KEGG pathway achc00400
Organism: Aquila chrysaetos chrysaetos (golden eagle) (Eukaryotes > Animals > Birds > Accipitriformes)
The steps and any description are KEGG's general ones. This genome's genes are matched to them by orthology.
Class: Metabolism > Amino acid metabolism

Reactions:
* Phenylpyruvate <=> L-Phenylalanine. L-Phenylalanine + 2-Oxoglutarate <=> Phenylpyruvate + L-Glutamate (R00694, EC 2.6.1.1, 2.6.1.5). Catalysed by tyrosine aminotransferase: TAT (115345808); aspartate aminotransferase, cytoplasmic: GOT1 (115347998); aspartate aminotransferase, mitochondrial: GOT2 (115345722).
* 3-(4-Hydroxyphenyl)pyruvate <=> L-Tyrosine. L-Tyrosine + 2-Oxoglutarate <=> 3-(4-Hydroxyphenyl)pyruvate + L-Glutamate (R00734, EC 2.6.1.1, 2.6.1.5). Catalysed by tyrosine aminotransferase: TAT; aspartate aminotransferase, cytoplasmic: GOT1; aspartate aminotransferase, mitochondrial: GOT2.
* L-Phenylalanine => Phenylpyruvate. L-Phenylalanine + H2O + Oxygen <=> Phenylpyruvate + Ammonia + Hydrogen peroxide (R00689, EC 1.4.3.2). Catalysed by L-amino-acid oxidase: IL4I1 (115337903).
* L-Phenylalanine => L-Tyrosine. Tetrahydrobiopterin + L-Phenylalanine + Oxygen <=> Dihydrobiopterin + L-Tyrosine + H2O (R01795, EC 1.14.16.1). Catalysed by phenylalanine-4-hydroxylase: PAH (115352524).
* L-Tyrosine => 3-(4-Hydroxyphenyl)pyruvate. L-Tyrosine + H2O + Oxygen <=> 3-(4-Hydroxyphenyl)pyruvate + Ammonia + Hydrogen peroxide (R00729, EC 1.4.3.2). Catalysed by L-amino-acid oxidase: IL4I1.
